GMP biosynthesis in Pheucticus melanocephalus

Class: Purine metabolism. Proteins placed by automatic annotation (unreviewed entries).

Sub-pathway: GMP from XMP (L-Gln route)
Step 1 of 1: GMP synthase (glutamine-hydrolyzing) (EC 6.3.5.2). Genes: Gmps (PHEMEL_R06842, A0A7K7DGI7)
  XMP + L-glutamine + ATP + H2O = GMP + L-glutamate + AMP + diphosphate + 2 H(+) [RHEA:11680]
